Glutamate metabolism in Capnocytophaga canis CcD38
Subsystem of EMBL GEMs Capnocytophaga canis CcD38, a genome-scale metabolic model of Capnocytophaga canis CcD38. It holds 5 reactions and 4 genes.
The model file names no subsystems; reactions are grouped by the subsystem or pathway that their identifiers have in BiGG, VMH, KEGG or MetaCyc, so a group may be only a fragment of its pathway.

reaction | equation | compartment | EC | gene rule | PMID
Glutaminase | L-Glutamine + H2O => L-Glutamate + Ammonium | periplasm | 6.3.5.5 | WP_042344486.1 or WP_042345417.1 | -
Glutamine synthetase | ATP + L-Glutamate + Ammonium => ADP + L-Glutamine + H+ + Phosphate | cytosol | 6.3.1.2 | ACF3OB_RS05510 | -
Glutaminase | L-Glutamine + H2O => L-Glutamate + Ammonium | cytosol | 6.3.5.5 | WP_042344486.1 | -
Glutamate dehydrogenase  NAD | L-Glutamate + H2O + Nicotinamide adenine dinucleotide => 2-Oxoglutarate + H+ + Nicotinamide adenine dinucleotide - reduced + Ammonium | cytosol | 1.4.1.4 | WP_042344594.1 | -
Glutamate dehydrogenase (NADP) | L-Glutamate + H2O + Nicotinamide adenine dinucleotide phosphate <=> 2-Oxoglutarate + H+ + Nicotinamide adenine dinucleotide phosphate - reduced + Ammonium | cytosol | 1.4.1.4 | WP_042344594.1 | -

Genes: ACF3OB_RS05510, WP_042344594.1, WP_042344486.1, WP_042345417.1